Pathway: Aminoacyl-tRNA biosynthesis - Flammeovirga sp. MY04
KEGG pathway flm00970
Organism: Flammeovirga sp. MY04 (Prokaryotes > Bacteria > Bacteroidota > Flammeovirga)
The steps and any description are KEGG's general ones. This genome's genes are matched to them by orthology.
Class: Genetic Information Processing > Translation

[Reactions]
* L-Tyrosine => L-Tyrosyl-tRNA(Tyr). ATP + L-Tyrosine + tRNA(Tyr) <=> AMP + Diphosphate + L-Tyrosyl-tRNA(Tyr) (R02918, EC 6.1.1.1). Catalysed by tyrosyl-tRNA synthetase: MY04_2693.
* L-Alanine => L-Alanyl-tRNA. ATP + L-Alanine + tRNA(Ala) <=> AMP + Diphosphate + L-Alanyl-tRNA (R03038, EC 6.1.1.7). Catalysed by alanyl-tRNA synthetase: alaS (MY04_3326).
* L-Arginine => L-Arginyl-tRNA(Arg). ATP + L-Arginine + tRNA(Arg) <=> AMP + Diphosphate + L-Arginyl-tRNA(Arg) (R03646, EC 6.1.1.19). Catalysed by arginyl-tRNA synthetase: MY04_0469.
* L-Asparagine => L-Asparaginyl-tRNA(Asn). ATP + L-Asparagine + tRNA(Asn) <=> AMP + Diphosphate + L-Asparaginyl-tRNA(Asn) (R03648, EC 6.1.1.22). Catalysed by asparaginyl-tRNA synthetase: asnS (MY04_0278).
* L-Asparaginyl-tRNA(Asn) => L-Aspartyl-tRNA(Asn). L-Asparaginyl-tRNA(Asn) + L-Glutamate + Orthophosphate + ADP <=> L-Aspartyl-tRNA(Asn) + L-Glutamine + ATP + H2O (R04212, EC 6.3.5.6). Catalysed by aspartyl-tRNA(Asn)/glutamyl-tRNA(Gln) amidotransferase subunit A: gatA (MY04_2695); aspartyl-tRNA(Asn)/glutamyl-tRNA(Gln) amidotransferase subunit B: gatB (MY04_2454); aspartyl-tRNA(Asn)/glutamyl-tRNA(Gln) amidotransferase subunit C: gatC (MY04_3471).
* L-Cysteine => L-Cysteinyl-tRNA(Cys). ATP + L-Cysteine + tRNA(Cys) <=> AMP + Diphosphate + L-Cysteinyl-tRNA(Cys) (R03650, EC 6.1.1.16). Catalysed by cysteinyl-tRNA synthetase: MY04_3937.
* L-Glutamine => Glutaminyl-tRNA. ATP + L-Glutamine + tRNA(Gln) <=> AMP + Diphosphate + Glutaminyl-tRNA (R03652, EC 6.1.1.18). Catalysed by glutaminyl-tRNA synthetase: MY04_0441.
* Glutaminyl-tRNA => L-Glutamyl-tRNA(Gln). Glutaminyl-tRNA + L-Glutamate + Orthophosphate + ADP <=> L-Glutamyl-tRNA(Gln) + L-Glutamine + ATP + H2O (R03905, EC 6.3.5.7). Catalysed by aspartyl-tRNA(Asn)/glutamyl-tRNA(Gln) amidotransferase subunit A: gatA; aspartyl-tRNA(Asn)/glutamyl-tRNA(Gln) amidotransferase subunit B: gatB; aspartyl-tRNA(Asn)/glutamyl-tRNA(Gln) amidotransferase subunit C: gatC.
* Glycine => Glycyl-tRNA(Gly). ATP + Glycine + tRNA(Gly) <=> AMP + Diphosphate + Glycyl-tRNA(Gly) (R03654, EC 6.1.1.14). Catalysed by glycyl-tRNA synthetase: MY04_3713.
* L-Histidine => L-Histidyl-tRNA(His). ATP + L-Histidine + tRNA(His) <=> AMP + Diphosphate + L-Histidyl-tRNA(His) (R03655, EC 6.1.1.21). Catalysed by histidyl-tRNA synthetase: MY04_1070.
* L-Isoleucine => L-Isoleucyl-tRNA(Ile). ATP + L-Isoleucine + tRNA(Ile) <=> AMP + Diphosphate + L-Isoleucyl-tRNA(Ile) (R03656, EC 6.1.1.5). Catalysed by isoleucyl-tRNA synthetase: MY04_1534.
* L-Leucine => L-Leucyl-tRNA. ATP + L-Leucine + tRNA(Leu) <=> AMP + Diphosphate + L-Leucyl-tRNA (R03657, EC 6.1.1.4). Catalysed by leucyl-tRNA synthetase: MY04_0796.
* L-Lysine => L-Lysyl-tRNA. ATP + L-Lysine + tRNA(Lys) <=> AMP + Diphosphate + L-Lysyl-tRNA (R03658, EC 6.1.1.6). Catalysed by lysyl-tRNA synthetase, class II: lysS (MY04_0748).
* L-Methionine => L-Methionyl-tRNA. ATP + L-Methionine + tRNA(Met) <=> AMP + Diphosphate + L-Methionyl-tRNA (R03659, EC 6.1.1.10). Catalysed by methionyl-tRNA synthetase: metG (MY04_3139).
* L-Methionyl-tRNA + 10-Formyltetrahydrofolate <=> Tetrahydrofolate + N-Formylmethionyl-tRNA (R03940, EC 2.1.2.9). Catalysed by methionyl-tRNA formyltransferase: MY04_2900.
* L-Phenylalanine => L-Phenylalanyl-tRNA(Phe). ATP + L-Phenylalanine + tRNA(Phe) <=> AMP + Diphosphate + L-Phenylalanyl-tRNA(Phe) (R03660, EC 6.1.1.20). Catalysed by phenylalanyl-tRNA synthetase alpha chain: pheS (MY04_2443); phenylalanyl-tRNA synthetase beta chain: MY04_2069.
* L-Proline => L-Prolyl-tRNA(Pro). ATP + L-Proline + tRNA(Pro) <=> AMP + Diphosphate + L-Prolyl-tRNA(Pro) (R03661, EC 6.1.1.15). Catalysed by prolyl-tRNA synthetase: MY04_3726.
* L-Serine => L-Seryl-tRNA(Ser). ATP + L-Serine + tRNA(Ser) <=> AMP + Diphosphate + L-Seryl-tRNA(Ser) (R03662, EC 6.1.1.11). Catalysed by seryl-tRNA synthetase: serS (MY04_3721).
* L-Threonine => L-Threonyl-tRNA(Thr). ATP + L-Threonine + tRNA(Thr) <=> AMP + Diphosphate + L-Threonyl-tRNA(Thr) (R03663, EC 6.1.1.3). Catalysed by threonyl-tRNA synthetase: thrS (MY04_1616).
* L-Tryptophan => L-Tryptophanyl-tRNA(Trp). ATP + L-Tryptophan + tRNA(Trp) <=> AMP + Diphosphate + L-Tryptophanyl-tRNA(Trp) (R03664, EC 6.1.1.2). Catalysed by tryptophanyl-tRNA synthetase: trpS (MY04_1259).
* L-Valine => L-Valyl-tRNA(Val). ATP + L-Valine + tRNA(Val) <=> AMP + Diphosphate + L-Valyl-tRNA(Val) (R03665, EC 6.1.1.9). Catalysed by valyl-tRNA synthetase: MY04_1640.
* L-Aspartate => L-Aspartyl-tRNA(Asp). tRNA(Asp) + L-Aspartate + ATP <=> L-Aspartyl-tRNA(Asp) + Diphosphate + AMP (R05577, EC 6.1.1.12). Catalysed by aspartyl-tRNA synthetase: aspS (MY04_3451).
* L-Glutamate => L-Glutamyl-tRNA(Glu). tRNA(Glu) + L-Glutamate + ATP <=> L-Glutamyl-tRNA(Glu) + Diphosphate + AMP (R05578, EC 6.1.1.17). Catalysed by glutamyl-tRNA synthetase: MY04_0442, MY04_3453.
* L-Serine => L-Seryl-tRNA(Sec). ATP + L-Serine + tRNA(Sec) <=> AMP + Diphosphate + L-Seryl-tRNA(Sec) (R08218, EC 6.1.1.11). Catalysed by seryl-tRNA synthetase: serS.

[Other genes on the map]
* MY04_05670: tRNA-Ala [K14218]
* MY04_06400: tRNA-Ala [K14218]
* MY04_06550: tRNA-Ala [K14218]
* MY04_06580: tRNA-Ala [K14218]
* MY04_06625: tRNA-Ala [K14218]
* MY04_06650: tRNA-Ala [K14218]
* MY04_06260: tRNA-Arg [K14219]
* MY04_06270: tRNA-Arg [K14219]
* MY04_06280: tRNA-Arg [K14219]
* MY04_06290: tRNA-Arg [K14219]
* MY04_06535: tRNA-Arg [K14219]
* MY04_06540: tRNA-Arg [K14219]
* MY04_06795: tRNA-Arg [K14219]
* MY04_06440: tRNA-Asn [K14220]
* MY04_06445: tRNA-Asn [K14220]
* MY04_06450: tRNA-Asn [K14220]
* MY04_06075: tRNA-Asp [K14221]
* MY04_06080: tRNA-Asp [K14221]
* MY04_06085: tRNA-Asp [K14221]
* MY04_06090: tRNA-Asp [K14221]
* MY04_06095: tRNA-Asp [K14221]
* MY04_06100: tRNA-Asp [K14221]
* MY04_06385: tRNA-Cys [K14222]
* MY04_06470: tRNA-Gln [K14223]
* MY04_06475: tRNA-Gln [K14223]
* MY04_06665: tRNA-Glu [K14224]
* MY04_06670: tRNA-Glu [K14224]
* MY04_06675: tRNA-Glu [K14224]
* MY04_06680: tRNA-Glu [K14224]
* MY04_06685: tRNA-Glu [K14224]
* MY04_06690: tRNA-Glu [K14224]
* MY04_06695: tRNA-Glu [K14224]
* MY04_06700: tRNA-Glu [K14224]
* MY04_06345: tRNA-OTHER [K14225]
* MY04_06520: tRNA-Gly [K14225]
* MY04_06530: tRNA-Gly [K14225]
* MY04_06735: tRNA-Gly [K14225]
* MY04_06740: tRNA-Gly [K14225]
* MY04_06230: tRNA-His [K14226]
* MY04_06235: tRNA-His [K14226]
* MY04_06815: tRNA-His [K14226]
* MY04_06490: tRNA-Ile [K14227]
* MY04_06760: tRNA-Ile [K14227]
* MY04_06240: tRNA-Leu [K14228]
* MY04_06245: tRNA-Leu [K14228]
* MY04_06250: tRNA-Leu [K14228]
* MY04_06255: tRNA-Leu [K14228]
* MY04_06465: tRNA-Leu [K14228]
* MY04_06525: tRNA-Leu [K14228]
* MY04_06430: tRNA-Lys [K14229]
* MY04_06185: tRNA-Ile [K14230]
* MY04_06190: tRNA-Met [K14230]
* MY04_06195: tRNA-Met [K14230]
* MY04_06200: tRNA-Met [K14230]
* MY04_06205: tRNA-Met [K14230]
* MY04_06210: tRNA-Met [K14230]
* MY04_06215: tRNA-Met [K14230]
* MY04_06220: tRNA-Met [K14230]
* MY04_06505: tRNA-Met [K14230]
* MY04_06640: tRNA-Met [K14230]
* MY04_06705: tRNA-Phe [K14231]
* MY04_06710: tRNA-Phe [K14231]
* MY04_06715: tRNA-Phe [K14231]
* MY04_06265: tRNA-Pro [K14232]
* MY04_06275: tRNA-Pro [K14232]
* MY04_06285: tRNA-Pro [K14232]
* MY04_06295: tRNA-Pro [K14232]
* MY04_06375: tRNA-Pro [K14232]
* MY04_06370: tRNA-Ser [K14233]
* MY04_06415: tRNA-Ser [K14233]
* MY04_06420: tRNA-Ser [K14233]
* MY04_06425: tRNA-Ser [K14233]
* MY04_06600: tRNA-Thr [K14234]
* MY04_06605: tRNA-Thr [K14234]
* MY04_06610: tRNA-Thr [K14234]
* MY04_06615: tRNA-Thr [K14234]
* MY04_06750: tRNA-Thr [K14234]
* MY04_06720: tRNA-Trp [K14235]
* MY04_06785: tRNA-Trp [K14235]
* MY04_06725: tRNA-Tyr [K14236]
* MY04_06730: tRNA-Tyr [K14236]
* MY04_06745: tRNA-Tyr [K14236]
* MY04_06310: tRNA-Val [K14237]
* MY04_06315: tRNA-Val [K14237]
* MY04_06320: tRNA-Val [K14237]
* MY04_06325: tRNA-Val [K14237]
